# Nip7
Organism: Mus musculus (translated from human by orthology)
Evidence: text mining, prediction, high-throughput screens or automatic expansion of pathway diagrams; not curated as such by hand
Identifier: Q9CXK8
Protein name: 60S ribosome subunit biogenesis protein NIP7 homolog

Text-mined or predicted regulation:
Transcription factors without a cited paper, each regulates transcription of Nip7: Ctcf, Foxp1, Hnf4a [PAZAR, DoRothEA confidence D]; E2f1, E2f2 [RegNetwork, TRED, DoRothEA confidence D]; Ets1 [JASPAR, PAZAR, DoRothEA confidence C]; Sp2 [ENCODE-proximal]